L-serine biosynthesis in Rhodoferax sediminis

Class: Amino-acid biosynthesis. Proteins placed by automatic annotation (unreviewed entries).

Sub-pathway: L-serine from 3-phospho-D-glycerate
Step 1 of 3: phosphoglycerate dehydrogenase (EC 1.1.1.95); 2-oxoglutarate reductase (EC 1.1.1.399). Genes: EUB48_02675 (A0A515D7C5)
  (2R)-3-phosphoglycerate + NAD(+) = 3-phosphooxypyruvate + NADH + H(+) [RHEA:12641]
  (R)-2-hydroxyglutarate + NAD(+) = 2-oxoglutarate + NADH + H(+) [RHEA:49612]
Step 2 of 3: phosphoserine transaminase (EC 2.6.1.52). Genes: serC (EUB48_06820, A0A515D9E1)
  O-phospho-L-serine + 2-oxoglutarate = 3-phosphooxypyruvate + L-glutamate [RHEA:14329]
  4-(phosphooxy)-L-threonine + 2-oxoglutarate = (R)-3-hydroxy-2-oxo-4-phosphooxybutanoate + L-glutamate [RHEA:16573]
Step 3 of 3: phosphoserine phosphatase (EC 3.1.3.3). Genes: serB (EUB48_09135, A0A515DAJ8)
  O-phospho-D-serine + H2O = D-serine + phosphate [RHEA:24873]
  O-phospho-L-serine + H2O = L-serine + phosphate [RHEA:21208]
